Organism: Solanum tuberosum
Source: MapMan bin assignment (Mercator4 v7, UniTato)

Genes assigned to this bin (1):
- Soltu.DM.04G004290

MapMan bin: Solute transport > porin-mediated transport > outer membrane porin *(OEP37)
Identifier: 24.4.5
Parent bin: Solute transport > porin-mediated transport
